Organism: Oropetium thomaeum
Source: MapMan bin assignment (PLAZA 5.0)

Genes assigned to this bin (2):
- Ot_Chr6_g01573
- Ot_Chr1_gn30538

MapMan bin: Protein biosynthesis > ribosome biogenesis > large ribosomal subunit (LSU) > LSU proteome > component RPL12
Identifier: 17.1.2.1.12
Parent bin: Protein biosynthesis > ribosome biogenesis > large ribosomal subunit (LSU) > LSU proteome
